Organism: Thioclava nitratireducens 25B10 4, genome GCF_001940525.2 (Alphaproteobacteria); 11 of 11 orthologous groups of one pathway present.

- IlvA, Threonine deaminase (COG1171; EC 4.3.1.19): BMG03_RS01425 (WP_075775456.1, 415 aa), BMG03_RS02475 (WP_075776642.1, 348 aa), BMG03_RS04900 (WP_075777096.1, 411 aa)
  L-threonine = 2-oxobutanoate + NH4(+)
- IlvB, Acetolactate synthase large subunit (COG0028; EC 2.2.1.6): BMG03_RS05670 (WP_075776381.1, 589 aa), BMG03_RS09215 (WP_075774647.1, 558 aa), BMG03_RS14090 (WP_075775633.1, 581 aa)
  2 pyruvate + H(+) = (2S)-2-acetolactate + CO2
- IlvH, Acetolactate synthase small subunit (COG0440; EC 2.2.1.6): BMG03_RS14095 (WP_075775634.1, 186 aa)
  2 pyruvate + H(+) = (2S)-2-acetolactate + CO2
- IlvC, Ketol-acid reductoisomerase (COG0059; EC 1.1.1.86): BMG03_RS14960 (WP_279627821.1, 372 aa)
  (1) (2R)-2,3-dihydroxy-3-methylbutanoate + NADP(+) = (2S)-2-acetolactate + NADPH + H(+). (2) (2R,3R)-2,3-dihydroxy-3-methylpentanoate + NADP(+) = (S)-2-ethyl-2-hydroxy-3-oxobutanoate + NADPH + H(+)
- IlvD, Dihydroxyacid dehydratase (COG0129; EC 4.2.1.9): BMG03_RS00160 (WP_279627825.1, 45 aa), BMG03_RS04835 (WP_075777084.1, 591 aa), BMG03_RS06235 (WP_075776278.1, 611 aa), BMG03_RS12735 (WP_075777071.1, 580 aa)
  (2R)-2,3-dihydroxy-3-methylbutanoate = 3-methyl-2-oxobutanoate + H2O
- LeuA, Isopropylmalate synthase (COG0119; EC 2.3.3.13): BMG03_RS08190 (WP_075774469.1, 287 aa), BMG03_RS10360 (WP_075776492.1, 540 aa), BMG03_RS15775 (WP_075774340.1, 519 aa)
  3-methyl-2-oxobutanoate + acetyl-CoA + H2O = (2S)-2-isopropylmalate + CoA + H(+)
- LeuC, 3-isopropylmalate dehydratase large subunit (COG0065; EC 4.2.1.33): BMG03_RS01870 (WP_075776747.1, 473 aa)
  (2R,3S)-3-isopropylmalate = (2S)-2-isopropylmalate
- LeuD, 3-isopropylmalate dehydratase small subunit (COG0066; EC 4.2.1.33): BMG03_RS01865 (WP_075776748.1, 201 aa)
  (2R,3S)-3-isopropylmalate = (2S)-2-isopropylmalate
- IlvE, Branched-chain amino acid aminotransferase (COG0115; EC 2.6.1.42): BMG03_RS14470 (WP_075775696.1, 289 aa), BMG03_RS17015 (WP_075773977.1, 286 aa), BMG03_RS18075 (WP_075773794.1, 288 aa)
  L-leucine + 2-oxoglutarate = 4-methyl-2-oxopentanoate + L-glutamate
- AspB, Alanine aminotransferase (COG0436; EC 2.6.1.2): BMG03_RS12415 (WP_075775082.1, 379 aa), BMG03_RS14210 (WP_075775652.1, 393 aa), BMG03_RS14855 (WP_075776929.1, 400 aa), BMG03_RS18430 (WP_075776838.1, 392 aa)
  L-alanine + 2-oxoglutarate = pyruvate + L-glutamate
- TyrB, Aromatic amino acid transferase (COG1448; EC 2.6.1.57): BMG03_RS00230 (WP_075775443.1, 393 aa)
  an aromatic L-alpha-amino acid + 2-oxoglutarate = an aromatic oxo-acid + L-glutamate

Pathway or system: Isoleucine, leucine, valine biosynthesis.
